Organism: Rattus norvegicus (translated from human by orthology)

Regulation collected from pathway and interaction resources:
1. [this gene product] activates [this gene product] [HINT, HPRD, PhosphoSite, SIGNOR, dbPTM, iPTMnet; PMID 24768818, 30075624, 31310125, 32839343, 34506142, 9659899]
2. Col1a1 (Collagen alpha-1(I) chain) activates [this gene product] [CellTalkDB, EMBRACE, Fantom5, HPMR, ICELLNET, InnateDB, Ramilowski2015, SIGNOR, Wang, connectomeDB2020, iTALK; PMID 9659900, 16626936, 21421911, 21815193, 17318226]
3. Col1a2 acts on [this gene product] [Cellinker, ICELLNET; PMID 16440311, 16626936, 21421911, 9659900]
4. Col3a1 (Collagen alpha-1(III) chain) acts on [this gene product] [CellTalkDB, Cellinker, DIP, EMBRACE, Fantom5, HPRD, ICELLNET, Ramilowski2015, connectomeDB2020, iTALK; PMID 9659900, 22483115, 16626936, 21421911]
5. Col2a1 acts on [this gene product] [CellTalkDB, Cellinker, EMBRACE, Fantom5, HPRD, ICELLNET, Ramilowski2015, connectomeDB2020, iTALK; PMID 9659900, 16626936, 21421911]
6. Col8a1 acts on [this gene product] [Cellinker, ICELLNET; PMID 11254672, 16626936, 9659900]
7. Ddr2 acts on [this gene product] [Cellinker, HINT, IntAct; PMID 29616590, 33961781, 35384245]
8. A6JKB7 acts on [this gene product] [ICELLNET; PMID 16626936, 9659900]
9. Col4a1 acts on [this gene product] [Cellinker, ICELLNET; PMID 9659900, 16626936]
10. Col4a2 acts on [this gene product] [Cellinker, ICELLNET; PMID 9659900, 16626936]
11. Col4a3 acts on [this gene product] [Cellinker, ICELLNET; PMID 9659900, 16626936]
12. Col4a4 acts on [this gene product] [Cellinker, ICELLNET; PMID 9659900, 16626936]
13. Col4a5 acts on [this gene product] [Cellinker, ICELLNET; PMID 9659900, 16626936]
14. Col4a6 acts on [this gene product] [Cellinker, ICELLNET; PMID 9659900, 16626936]
15. Col5a1 acts on [this gene product] [Cellinker, ICELLNET; PMID 9659900, 16626936]
16. Col5a2 acts on [this gene product] [CellTalkDB, Cellinker, EMBRACE, Fantom5, HPRD, ICELLNET, Ramilowski2015, connectomeDB2020, iTALK; PMID 9659900, 16626936]
17. Col5a3 acts on [this gene product] [Cellinker, ICELLNET; PMID 9659900, 16626936]
18. Col6a2 acts on [this gene product] [ICELLNET; PMID 16626936, 9659900]
19. Col6a3 acts on [this gene product] [ICELLNET; PMID 16626936, 9659900]
20. Col6a5 acts on [this gene product] [ICELLNET; PMID 16626936, 9659900]
21. Col6a6 acts on [this gene product] [ICELLNET; PMID 16626936, 9659900]
22. A6IIB9 acts on [this gene product] [Cellinker; PMID 23519472]
23. A6JXD0 acts on [this gene product] [Cellinker; PMID 19262089]
24. A6JY10 acts on [this gene product] [Cellinker; PMID 23519472]
25. Adam10 acts on [this gene product] [Cellinker; PMID 25540428]
26. Col11a1 (Collagen alpha-1(XI) chain) acts on [this gene product] [CellTalkDB, EMBRACE, Fantom5, HPRD, Ramilowski2015, connectomeDB2020, iTALK; PMID 9659900]
27. Col8a2 acts on [this gene product] [Cellinker; PMID 11254672]
28. Mmp14 (Matrix metalloproteinase-14) acts on [this gene product] [Cellinker; PMID 23519472]
29. Mmp2 (72 kDa type IV collagenase) acts on [this gene product] [Cellinker; PMID 19262089]
30. Timp3 acts on [this gene product] [Cellinker; PMID 16440311]
31. Tp53 (Cellular tumor antigen p53) activates [this gene product] [SPIKE; PMID 18431400]
32. Signalling regulators without a cited paper, each acts on [this gene product]: A0A0G2K4S5, A0A8J8XB15, A0A8J8YPS9, C20h6orf15, E9PTZ9, F1LQF2, RT1-A2, RT1-CE11 [Fantom5, STRING, iTALK]; A0A8I6A6S0 [PhosphoPoint]; Bdnf [EMBRACE, Fantom5, STRING, iTALK]; Nek6 [PhosphoSite, iPTMnet, phosphoELM]
33. Tp53 (Cellular tumor antigen p53) induces transcription of [this gene product] [DoRothEA-reviews, ExTRI, DoRothEA confidence A; PMID 21398698, 8977099, 18431400]
34. Epas1 regulates transcription of [this gene product] [PAZAR; PMID 20061373]
35. Tp63 (Tumor protein 63) induces transcription of [this gene product] [HTRI, HTRIdb, DoRothEA confidence D; PMID 17521434]

Target: A0A0G2KAB1
Identifier: A0A0G2KAB1